Glycolysis / Gluconeogenesis - Daphnia pulex (common water flea)
KEGG pathway dpx00010
Organism: Daphnia pulex (common water flea) (Eukaryotes > Animals > other Arthropods > Crustaceans)
Genes are placed on KEGG's reference pathway by orthology. The organism may not use every step.
Class: Metabolism > Carbohydrate metabolism

Pyruvate oxidation, pyruvate => acetyl-CoA (module M00307, complete in this genome)
1. Pyruvate + Thiamin diphosphate => 2-(alpha-Hydroxyethyl)thiamine diphosphate. Pyruvate + Thiamin diphosphate <=> 2-(alpha-Hydroxyethyl)thiamine diphosphate + CO2 (R00014, EC 1.2.4.1). Catalysed by pyruvate dehydrogenase E1 component subunit alpha: DAPPUDRAFT_304437; pyruvate dehydrogenase E1 component subunit beta: DAPPUDRAFT_327265.
2. 2-(alpha-Hydroxyethyl)thiamine diphosphate + Enzyme N6-(lipoyl)lysine <=> [Dihydrolipoyllysine-residue acetyltransferase] S-acetyldihydrolipoyllysine + Thiamin diphosphate (R03270, EC 1.2.4.1). Catalysed by pyruvate dehydrogenase E1 component subunit alpha: DAPPUDRAFT_304437; pyruvate dehydrogenase E1 component subunit beta: DAPPUDRAFT_327265.
3. [Dihydrolipoyllysine-residue acetyltransferase] S-acetyldihydrolipoyllysine <=> Acetyl-CoA + Enzyme N6-(dihydrolipoyl)lysine. Acetyl-CoA + Enzyme N6-(dihydrolipoyl)lysine <=> CoA + [Dihydrolipoyllysine-residue acetyltransferase] S-acetyldihydrolipoyllysine (R02569, EC 2.3.1.12). Catalysed by pyruvate dehydrogenase E2 component (dihydrolipoyllysine-residue acetyltransferase): DAPPUDRAFT_188759.
Alternative to steps 1-3: Pyruvate => Acetyl-CoA. Pyruvate + CoA + NAD+ <=> Acetyl-CoA + CO2 + NADH + H+ (R00209, EC 1.2.1.104). Catalysed by pyruvate dehydrogenase E1 component subunit alpha: DAPPUDRAFT_304437; pyruvate dehydrogenase E1 component subunit beta: DAPPUDRAFT_327265; dihydrolipoyl dehydrogenase: DAPPUDRAFT_197043; pyruvate dehydrogenase E2 component (dihydrolipoyllysine-residue acetyltransferase): DAPPUDRAFT_188759.
4. Enzyme N6-(dihydrolipoyl)lysine <=> Enzyme N6-(lipoyl)lysine. Enzyme N6-(dihydrolipoyl)lysine + NAD+ <=> Enzyme N6-(lipoyl)lysine + NADH + H+ (R07618, EC 1.8.1.4). Catalysed by dihydrolipoyl dehydrogenase: DAPPUDRAFT_197043.

Glycolysis (Embden-Meyerhof pathway), glucose => pyruvate (module M00001, partly present)
1. alpha-D-Glucose => alpha-D-Glucose 6-phosphate. ATP + alpha-D-Glucose <=> ADP + alpha-D-Glucose 6-phosphate (R01786, EC 2.7.1.1). Catalysed by hexokinase: DAPPUDRAFT_300056, DAPPUDRAFT_307951.
2. alpha-D-Glucose 6-phosphate <=> D-Fructose 6-phosphate (R13199, EC 5.3.1.9). Catalysed by glucose-6-phosphate isomerase: DAPPUDRAFT_302344.
3. D-Fructose 6-phosphate => D-Fructose 1,6-bisphosphate. ATP + D-Fructose 6-phosphate <=> ADP + D-Fructose 1,6-bisphosphate (R00756, EC 2.7.1.11). Catalysed by 6-phosphofructokinase 1: DAPPUDRAFT_42792.
4. D-Fructose 1,6-bisphosphate <=> Glycerone phosphate + D-Glyceraldehyde 3-phosphate (R01068, EC 4.1.2.13). Catalysed by fructose-bisphosphate aldolase, class I: DAPPUDRAFT_188180.
5. Glycerone phosphate <=> D-Glyceraldehyde 3-phosphate. Reaction R01015. No gene is listed for this step.
6. D-Glyceraldehyde 3-phosphate <=> 3-Phospho-D-glyceroyl phosphate. D-Glyceraldehyde 3-phosphate + Orthophosphate + NAD+ <=> 3-Phospho-D-glyceroyl phosphate + NADH + H+ (R01061, EC 1.2.1.12). Catalysed by glyceraldehyde 3-phosphate dehydrogenase (phosphorylating): DAPPUDRAFT_302823.
7. 3-Phospho-D-glyceroyl phosphate <=> 3-Phospho-D-glycerate. ATP + 3-Phospho-D-glycerate <=> ADP + 3-Phospho-D-glyceroyl phosphate (R01512, EC 2.7.2.3). Catalysed by phosphoglycerate kinase: DAPPUDRAFT_299795.
8. 3-Phospho-D-glycerate <=> 2-Phospho-D-glycerate. 2-Phospho-D-glycerate <=> 3-Phospho-D-glycerate (R01518, EC 5.4.2.11). Catalysed by 2,3-bisphosphoglycerate-dependent phosphoglycerate mutase: DAPPUDRAFT_222210.
9. 2-Phospho-D-glycerate <=> Phosphoenolpyruvate. 2-Phospho-D-glycerate <=> Phosphoenolpyruvate + H2O (R00658, EC 4.2.1.11). Catalysed by enolase 1/2/3: ENO (DAPPUDRAFT_347595).
10. Phosphoenolpyruvate => Pyruvate. ATP + Pyruvate <=> ADP + Phosphoenolpyruvate (R00200, EC 2.7.1.40). Catalysed by pyruvate kinase: DAPPUDRAFT_334106.

Gluconeogenesis, oxaloacetate => fructose-6P (module M00003, partly present)
1. Oxaloacetate => Phosphoenolpyruvate. GTP + Oxaloacetate <=> GDP + Phosphoenolpyruvate + CO2 (R00431, EC 4.1.1.32). Catalysed by phosphoenolpyruvate carboxykinase (GTP): DAPPUDRAFT_212175, DAPPUDRAFT_314004. Alternatively: ITP + Oxaloacetate <=> IDP + Phosphoenolpyruvate + CO2 (R00726, EC 4.1.1.32). Catalysed by phosphoenolpyruvate carboxykinase (GTP): DAPPUDRAFT_212175, DAPPUDRAFT_314004.
2. Phosphoenolpyruvate <=> 2-Phospho-D-glycerate. Reaction R00658 (ENO), as in step 9 of module M00001.
3. 2-Phospho-D-glycerate <=> 3-Phospho-D-glycerate. Reaction R01518 (DAPPUDRAFT_222210), as in step 8 of module M00001.
4. 3-Phospho-D-glycerate <=> 3-Phospho-D-glyceroyl phosphate. Reaction R01512 (DAPPUDRAFT_299795), as in step 7 of module M00001.
5. 3-Phospho-D-glyceroyl phosphate <=> D-Glyceraldehyde 3-phosphate. Reaction R01061 (DAPPUDRAFT_302823), as in step 6 of module M00001.
6. D-Glyceraldehyde 3-phosphate <=> Glycerone phosphate. Reaction R01015. No gene is listed for this step.
7. Glycerone phosphate + D-Glyceraldehyde 3-phosphate <=> D-Fructose 1,6-bisphosphate. Reaction R01068 (DAPPUDRAFT_188180), as in step 4 of module M00001.
8. D-Fructose 1,6-bisphosphate => D-Fructose 6-phosphate. D-Fructose 1,6-bisphosphate + H2O <=> D-Fructose 6-phosphate + Orthophosphate (R00762, EC 3.1.3.11). Catalysed by fructose-1,6-bisphosphatase I: DAPPUDRAFT_227042.

Further reactions
alpha-D-Glucose <=> beta-D-Glucose (R01602, EC 5.1.3.3). Catalysed by aldose 1-epimerase: DAPPUDRAFT_60468, DAPPUDRAFT_99401.
beta-D-Glucose => beta-D-Glucose 6-phosphate. ATP + beta-D-Glucose <=> ADP + beta-D-Glucose 6-phosphate (R01600, EC 2.7.1.1). Catalysed by hexokinase: DAPPUDRAFT_300056, DAPPUDRAFT_307951.
alpha-D-Glucose 6-phosphate => alpha-D-Glucose. alpha-D-Glucose 6-phosphate + H2O <=> alpha-D-Glucose + Orthophosphate (R01788, EC 3.1.3.9). Catalysed by glucose-6-phosphatase: DAPPUDRAFT_210419, DAPPUDRAFT_223641, DAPPUDRAFT_316364.
alpha-D-Glucose 6-phosphate <=> beta-D-Glucose 6-phosphate (R02739, EC 5.1.3.15, 5.3.1.9). Catalysed by glucose-6-phosphate 1-epimerase: DAPPUDRAFT_306682; glucose-6-phosphate isomerase: DAPPUDRAFT_302344.
alpha-D-Glucose 6-phosphate <=> beta-D-Fructose 6-phosphate (R02740, EC 5.3.1.9). Catalysed by glucose-6-phosphate isomerase: DAPPUDRAFT_302344.
2,3-Bisphospho-D-glycerate => 2-Phospho-D-glycerate. 2,3-Bisphospho-D-glycerate + H2O <=> 2-Phospho-D-glycerate + Orthophosphate (R09532, EC 3.1.3.80). Catalysed by multiple inositol-polyphosphate phosphatase / 2,3-bisphosphoglycerate 3-phosphatase: DAPPUDRAFT_248902, DAPPUDRAFT_301637, DAPPUDRAFT_301638, DAPPUDRAFT_64728.
Acetate => Acetyl-CoA. ATP + Acetate + CoA <=> AMP + Diphosphate + Acetyl-CoA (R00235, EC 6.2.1.1). Catalysed by acetyl-CoA synthetase: DAPPUDRAFT_187743, DAPPUDRAFT_329494.
Acetaldehyde <=> Acetate. Acetaldehyde + NAD+ + H2O <=> Acetate + NADH + H+ (R00710, EC 1.2.1.3). Catalysed by aldehyde dehydrogenase (NAD+): DAPPUDRAFT_215225, DAPPUDRAFT_305826, DAPPUDRAFT_51170, DAPPUDRAFT_60686; aldehyde dehydrogenase family 9 member A1: DAPPUDRAFT_302871; aldehyde dehydrogenase family 7 member A1: DAPPUDRAFT_242599, DAPPUDRAFT_302712.
(S)-Lactate <=> Pyruvate. (S)-Lactate + NAD+ <=> Pyruvate + NADH + H+ (R00703, EC 1.1.1.27). Catalysed by L-lactate dehydrogenase: LDHA (DAPPUDRAFT_230172), LDH-B (DAPPUDRAFT_61140).
Ethanol <=> Acetaldehyde. Ethanol + NADP+ <=> Acetaldehyde + NADPH + H+ (R00746, EC 1.1.1.2). Catalysed by alcohol dehydrogenase (NADP+): DAPPUDRAFT_127566, DAPPUDRAFT_196566, DAPPUDRAFT_50786.
Ethanol <=> Acetaldehyde. Ethanol + NAD+ <=> Acetaldehyde + NADH + H+ (R00754, EC 1.1.1.1). Catalysed by S-(hydroxymethyl)glutathione dehydrogenase / alcohol dehydrogenase: DAPPUDRAFT_118469, DAPPUDRAFT_230642, DAPPUDRAFT_230717, DAPPUDRAFT_301245, DAPPUDRAFT_315210.
D-Glucose 1-phosphate <=> alpha-D-Glucose 6-phosphate (R00959, EC 5.4.2.2). Catalysed by phosphoglucomutase: DAPPUDRAFT_302108; phosphoglucomutase / phosphopentomutase: DAPPUDRAFT_314497.

Other genes on the map
DAPPUDRAFT_299977: hypothetical protein [K13997]

Modules complete in this genome
Pyruvate oxidation, pyruvate => acetyl-CoA (M00307)
